7,8-dihydroneopterin triphosphate biosynthesis in Rhodobacter ferrooxidans

Class: Cofactor biosynthesis. Proteins placed by automatic annotation (unreviewed entries).

Sub-pathway: 7,8-dihydroneopterin triphosphate from GTP
Step 1 of 1: GTP cyclohydrolase I (EC 3.5.4.16). Genes: folE2 (Rsw2DRAFT_1693, C8S0W5)
  GTP + H2O = 7,8-dihydroneopterin 3'-triphosphate + formate + H(+) [RHEA:17473]
